Betaine biosynthesis via choline pathway in Sphaceloma murrayae

Class: Amine and polyamine biosynthesis. Proteins placed by automatic annotation (unreviewed entries).

Sub-pathway: betaine aldehyde from choline (monooxygenase route)
Step 1 of 1: choline monooxygenase (EC 1.14.15.7). Genes: CAC42_7824 (A0A2K1QXU7)
  choline + 2 reduced [2Fe-2S]-[ferredoxin] + O2 + 2 H(+) = betaine aldehyde hydrate + 2 oxidized [2Fe-2S]-[ferredoxin] + H2O [RHEA:17769]
